Proline biosynthesis in Ruminococcus albus 7 DSM 20455

Genome GCF_000179635.2 (Clostridia); 3 of 4 orthologous groups present.

- ProB, Glutamate 5-kinase (COG0263; EC 2.7.2.11): RUMAL_RS14995 (WP_013499529.1, 284 aa)
  L-glutamate + ATP = L-glutamyl 5-phosphate + ADP
- ProA, Gamma-glutamyl phosphate reductase (COG0014; EC 1.2.1.41): RUMAL_RS14975 (WP_013499525.1, 416 aa)
  L-glutamate 5-semialdehyde + phosphate + NADP(+) = L-glutamyl 5-phosphate + NADPH + H(+)
- ProC, Pyrroline-5-carboxylate reductase (COG0345; EC 1.5.1.2): RUMAL_RS12615 (WP_013499103.1, 267 aa)
  (1) L-proline + NAD(+) = (S)-1-pyrroline-5-carboxylate + NADH + 2 H(+). (2) L-proline + NADP(+) = (S)-1-pyrroline-5-carboxylate + NADPH + 2 H(+)
Not found in this genome: OCDMu (COG2423)
